Organism: Secundilactobacillus odoratitofui DSM 19909 = JCM 15043. Proteins placed by automatic annotation (unreviewed entries).

Sub-pathway: IMP from 5-formamido-1-(5-phospho-D-ribosyl)imidazole-4-carboxamide
Step 1 of 1: IMP cyclohydrolase (EC 3.5.4.10); phosphoribosylaminoimidazolecarboxamide formyltransferase (EC 2.1.2.3). Genes: purH (FD04_GL000693, A0A0R1LPA7)
  IMP + H2O = 5-formamido-1-(5-phospho-D-ribosyl)imidazole-4-carboxamide [RHEA:18445]
  (6R)-10-formyltetrahydrofolate + 5-amino-1-(5-phospho-beta-D-ribosyl)imidazole-4-carboxamide = 5-formamido-1-(5-phospho-D-ribosyl)imidazole-4-carboxamide + (6S)-5,6,7,8-tetrahydrofolate [RHEA:22192]

Sub-pathway: N(1)-(5-phospho-D-ribosyl)glycinamide from 5-phospho-alpha-D-ribose 1-diphosphate
Step 1 of 2: amidophosphoribosyltransferase (EC 2.4.2.14). Genes: purF (FD04_GL000690, A0A0R1LXT7)
  5-phospho-beta-D-ribosylamine + L-glutamate + diphosphate = 5-phospho-alpha-D-ribose 1-diphosphate + L-glutamine + H2O [RHEA:14905]
Step 2 of 2: phosphoribosylamine--glycine ligase (EC 6.3.4.13). Genes: purD (FD04_GL000694, A0A0R1LPI9)
  5-phospho-beta-D-ribosylamine + glycine + ATP = N(1)-(5-phospho-beta-D-ribosyl)glycinamide + ADP + phosphate + H(+) [RHEA:17453]

Sub-pathway: N(2)-formyl-N(1)-(5-phospho-D-ribosyl)glycinamide from N(1)-(5-phospho-D-ribosyl)glycinamide (10-formyl THF route)
Step 1 of 1: phosphoribosylglycinamide formyltransferase 1 (EC 2.1.2.2). Genes: purN (FD04_GL000692, A0A0R1LPF4)
  N(1)-(5-phospho-beta-D-ribosyl)glycinamide + (6R)-10-formyltetrahydrofolate = N(2)-formyl-N(1)-(5-phospho-beta-D-ribosyl)glycinamide + (6S)-5,6,7,8-tetrahydrofolate + H(+) [RHEA:15053]

Sub-pathway: 5-amino-1-(5-phospho-D-ribosyl)imidazole from N(2)-formyl-N(1)-(5-phospho-D-ribosyl)glycinamide
Step 1 of 2: phosphoribosylformylglycinamidine synthase (EC 6.3.5.3). Genes: purS (FD04_GL000687, A0A0R1LPC5), purL (FD04_GL000689, A0A0R1LQI4)
  N(2)-formyl-N(1)-(5-phospho-beta-D-ribosyl)glycinamide + L-glutamine + ATP + H2O = 2-formamido-N(1)-(5-O-phospho-beta-D-ribosyl)acetamidine + L-glutamate + ADP + phosphate + H(+) [RHEA:17129]
Step 1 of 2: phosphoribosylformylglycinamidine synthase (EC 6.3.5.3); glutaminase (EC 3.5.1.2). Genes: purQ (FD04_GL000688, A0A0R1M178)
  N(2)-formyl-N(1)-(5-phospho-beta-D-ribosyl)glycinamide + L-glutamine + ATP + H2O = 2-formamido-N(1)-(5-O-phospho-beta-D-ribosyl)acetamidine + L-glutamate + ADP + phosphate + H(+) [RHEA:17129]
  L-glutamine + H2O = L-glutamate + NH4(+) [RHEA:15889]
Step 2 of 2: phosphoribosylformylglycinamidine cyclo-ligase (EC 6.3.3.1). Genes: purM (FD04_GL000691, A0A0R1LZ08)
  2-formamido-N(1)-(5-O-phospho-beta-D-ribosyl)acetamidine + ATP = 5-amino-1-(5-phospho-beta-D-ribosyl)imidazole + ADP + phosphate + H(+) [RHEA:23032]

Sub-pathway: 5-amino-1-(5-phospho-D-ribosyl)imidazole-4-carboxylate from 5-amino-1-(5-phospho-D-ribosyl)imidazole (N5-CAIR route)
Step 1 of 2: 5-(carboxyamino)imidazole ribonucleotide synthase (EC 6.3.4.18). Genes: purK (FD04_GL000685, A0A0R1LX07)
  5-amino-1-(5-phospho-beta-D-ribosyl)imidazole + hydrogencarbonate + ATP = 5-carboxyamino-1-(5-phospho-D-ribosyl)imidazole + ADP + phosphate + 2 H(+) [RHEA:19317]
Step 2 of 2: 5-(carboxyamino)imidazole ribonucleotide mutase (EC 5.4.99.18). Genes: purE (FD04_GL000684, A0A0R1LVT3)
  5-carboxyamino-1-(5-phospho-D-ribosyl)imidazole + H(+) = 5-amino-1-(5-phospho-D-ribosyl)imidazole-4-carboxylate [RHEA:13193]

Sub-pathway: 5-amino-1-(5-phospho-D-ribosyl)imidazole-4-carboxamide from 5-amino-1-(5-phospho-D-ribosyl)imidazole-4-carboxylate
Step 1 of 2: phosphoribosylaminoimidazolesuccinocarboxamide synthase (EC 6.3.2.6). Genes: purC (FD04_GL000686, A0A0R1LPC9)
  5-amino-1-(5-phospho-D-ribosyl)imidazole-4-carboxylate + L-aspartate + ATP = (2S)-2-[5-amino-1-(5-phospho-beta-D-ribosyl)imidazole-4-carboxamido]succinate + ADP + phosphate + 2 H(+) [RHEA:22628]
Step 2 of 2: adenylosuccinate lyase (EC 4.3.2.2). Genes: FD04_GL000491 (A0A0R1M0I7)
  (2S)-2-[5-amino-1-(5-phospho-beta-D-ribosyl)imidazole-4-carboxamido]succinate = 5-amino-1-(5-phospho-beta-D-ribosyl)imidazole-4-carboxamide + fumarate [RHEA:23920]
  N(6)-(1,2-dicarboxyethyl)-AMP = fumarate + AMP [RHEA:16853]

Pathway: IMP biosynthesis via de novo pathway (purine metabolism) in Secundilactobacillus odoratitofui DSM 19909 = JCM 15043.
